Protein translocation > nucleus > nucleocytoplasmic transport > nuclear pore complex (NPC) > transmembrane ring > nucleoporin (NDC1)
Pisum sativum, MapMan bin assignment (PLAZA 5.0)

Identifier: 23.5.1.1.4.2
Parent bin: Protein translocation > nucleus > nucleocytoplasmic transport > nuclear pore complex (NPC) > transmembrane ring

Genes assigned to this bin (1):
- Psat1g191760
